7,8-dihydroneopterin triphosphate biosynthesis in Leifsonia xyli subsp. cynodontis DSM 46306

Class: Cofactor biosynthesis. Proteins placed by automatic annotation (unreviewed entries).

Sub-pathway: 7,8-dihydroneopterin triphosphate from GTP
Step 1 of 1: GTP cyclohydrolase I (EC 3.5.4.16). Genes: folE (O159_03460, U3P526)
  GTP + H2O = 7,8-dihydroneopterin 3'-triphosphate + formate + H(+) [RHEA:17473]
